One subsystem of EMBL GEMs Flavobacterium antarcticum DSM 19726, a genome-scale metabolic model of Flavobacterium antarcticum DSM 19726: 5 reactions and 7 genes.
The model file names no subsystems; reactions are grouped by the subsystem or pathway that their identifiers have in BiGG, VMH, KEGG or MetaCyc, so a group may be only a fragment of its pathway.

1. Calcium transport via ABC system, EC 3.6.3.8
   ATP [cytosol] + H2O [cytosol] + Calcium [extracellular space] -> ADP [cytosol] + Calcium [cytosol] + H+ [cytosol] + Phosphate [cytosol]
   Genes: WP_022827380.1

2. Dimethyl sulfoxide reductase (Menaquinol 8)
   Menaquinol 8 [cytosol] + Dimethyl sulfoxide [extracellular space] -> Menaquinone 8 [cytosol] + Dimethyl sulfide [extracellular space] + H2O [extracellular space]

3. Nitrite Reductase (NADH), EC 1.7.1.4
   5 H+ + 3 Nicotinamide adenine dinucleotide - reduced + Nitrite -> 2 H2O + 3 Nicotinamide adenine dinucleotide + Ammonium  (cytosol)

4. Thioredoxin reductase (NADPH), EC 1.8.1.9
   H+ + Nicotinamide adenine dinucleotide phosphate - reduced + Oxidized thioredoxin -> Nicotinamide adenine dinucleotide phosphate + Reduced thioredoxin  (cytosol)
   Genes: WP_022826480.1 or WP_022827549.1 or WP_022827906.1 or WP_022827969.1 or WP_022828492.1 or (WP_022827480.1 and WP_022827969.1) or (WP_022827906.1 and WP_022827969.1)

5. Thiosulfate Dehydrogenase menaquinone 8  periplasm
   Menaquinol 8 [cytosol] + 2 H+ [periplasm] + Thiosulfate [periplasm] -> 2 H+ [cytosol] + Menaquinone 8 [cytosol] + Hydrogen sulfide [periplasm] + Sulfite [periplasm]

Subsystem: Oxidative Phosphorylation